Organism: Lathyrus sativus

Inferred computationally, by protein orthology, from the curated rice pathway; names of forms and residue numbers follow that pathway's proteins.

Steps in order:

(1) Formation of Okazaki fragments
Processive complex -> Processive complex:Okazaki fragment
Takes place in: nucleoplasm
Catalysed by: DNA polymerase delta tetramer, DNA-directed DNA polymerase activity (EC 2.7.7.7)
Where:
  Processive complex = complex of DNA polymerase delta tetramer, RNA primer:DNA primer:origin duplex:PCNA homotrimer
  DNA polymerase delta tetramer = complex of gene-LATHSAT_LOCUS20948, gene-LATHSAT_LOCUS12115, Homologues of POLD3, gene-LATHSAT_LOCUS30161
  Homologues of POLD3 = any of gene-LATHSAT_LOCUS3768, gene-LATHSAT_LOCUS4466
  RNA primer:DNA primer:origin duplex:PCNA homotrimer = complex of RNA primer:origin duplex:DNA primer, PCNA homotrimer
  RNA primer:origin duplex:DNA primer = complex of DNA primer, RNA primer:origin duplex:DNA polymerase alpha:primase complex
  RNA primer:origin duplex:DNA polymerase alpha:primase complex = complex of RNA primer, origin of replication, DNA polymerase alpha:primase
  DNA polymerase alpha:primase = complex of gene-LATHSAT_LOCUS8787, gene-LATHSAT_LOCUS20272, gene-LATHSAT_LOCUS30441, Ghost homologue of POLA4
  PCNA homotrimer = complex of 3 gene-LATHSAT_LOCUS19040
  Processive complex:Okazaki fragment = complex of Processive complex, Okazaki fragment
Follows, from another pathway: Formation of Processive complex
Followed by: step 2

(2) Formation of Flap intermediate
Processive complex:Okazaki fragment -> Processive complex:Okazaki fragment:Flap
Takes place in: nucleoplasm
Where:
  Processive complex:Okazaki fragment:Flap = complex of Processive complex:Okazaki fragment, Flap

Members (9): gene-LATHSAT_LOCUS12115, gene-LATHSAT_LOCUS19040, gene-LATHSAT_LOCUS20272, gene-LATHSAT_LOCUS20948, gene-LATHSAT_LOCUS30161, gene-LATHSAT_LOCUS30441, gene-LATHSAT_LOCUS3768, gene-LATHSAT_LOCUS4466, gene-LATHSAT_LOCUS8787

Name of the pathway: Lagging strand synthesis
Plant Reactome R-LST-9675885

Part of: DNA strand Elongation